Pathway: Amino sugar and nucleotide sugar metabolism - Microbacterium aurugineum
KEGG pathway maug00520
Organism: Microbacterium aurugineum (Prokaryotes > Bacteria > Actinomycetota > Microbacterium)
The steps and any description are KEGG's general ones. This genome's genes are matched to them by orthology.
Class: Metabolism > Glycan biosynthesis and metabolism

[UDP-MurNAc biosynthesis, Fru-6P => UDP-MurNAc (module M00995, complete in this genome)]
1) D-Fructose 6-phosphate => D-Glucosamine 6-phosphate. L-Glutamine + D-Fructose 6-phosphate <=> L-Glutamate + D-Glucosamine 6-phosphate (R00768, EC 2.6.1.16). Catalysed by glutamine---fructose-6-phosphate transaminase (isomerizing): KV397_00815, glmS (KV397_12720).
2) D-Glucosamine 6-phosphate <=> alpha-D-Glucosamine 1-phosphate. alpha-D-Glucosamine 1-phosphate <=> D-Glucosamine 6-phosphate (R02060, EC 5.4.2.10). Catalysed by phosphoglucosamine mutase: glmM (KV397_12760).
3) alpha-D-Glucosamine 1-phosphate => N-Acetyl-alpha-D-glucosamine 1-phosphate. Acetyl-CoA + alpha-D-Glucosamine 1-phosphate <=> CoA + N-Acetyl-alpha-D-glucosamine 1-phosphate (R05332, EC 2.3.1.157). Catalysed by bifunctional UDP-N-acetylglucosamine pyrophosphorylase / glucosamine-1-phosphate N-acetyltransferase: glmU (KV397_05110).
4) N-Acetyl-alpha-D-glucosamine 1-phosphate => UDP-N-acetyl-alpha-D-glucosamine. UTP + N-Acetyl-alpha-D-glucosamine 1-phosphate <=> Diphosphate + UDP-N-acetyl-alpha-D-glucosamine (R00416, EC 2.7.7.23). Catalysed by bifunctional UDP-N-acetylglucosamine pyrophosphorylase / glucosamine-1-phosphate N-acetyltransferase: glmU.
5) UDP-N-acetyl-alpha-D-glucosamine => UDP-N-acetyl-3-(1-carboxyvinyl)-D-glucosamine. Phosphoenolpyruvate + UDP-N-acetyl-alpha-D-glucosamine <=> UDP-N-acetyl-3-(1-carboxyvinyl)-D-glucosamine + Orthophosphate (R00660, EC 2.5.1.7). Catalysed by UDP-N-acetylglucosamine 1-carboxyvinyltransferase: murA (KV397_08935).
6) UDP-N-acetyl-3-(1-carboxyvinyl)-D-glucosamine => UDP-N-acetylmuramate. UDP-N-acetylmuramate + NAD+ <=> UDP-N-acetyl-3-(1-carboxyvinyl)-D-glucosamine + NADH + H+ (R03191, EC 1.3.1.98). Catalysed by UDP-N-acetylmuramate dehydrogenase: KV397_03715. Alternatively: UDP-N-acetylmuramate + NADP+ <=> UDP-N-acetyl-3-(1-carboxyvinyl)-D-glucosamine + NADPH + H+ (R03192, EC 1.3.1.98). Catalysed by UDP-N-acetylmuramate dehydrogenase: KV397_03715.

[UDP-Glc biosynthesis, Glc => UDP-Glc (module M00549, complete in this genome)]
1) alpha-D-Glucose => alpha-D-Glucose 6-phosphate. ATP + alpha-D-Glucose <=> ADP + alpha-D-Glucose 6-phosphate (R01786, EC 2.7.1.2). Catalysed by glucokinase: KV397_00220, KV397_01275, KV397_09130, KV397_11995, KV397_15730, KV397_16160. Alternatively: Polyphosphate + alpha-D-Glucose <=> Polyphosphate + alpha-D-Glucose 6-phosphate (R02189, EC 2.7.1.63). Catalysed by polyphosphate glucokinase: KV397_07440.
2) alpha-D-Glucose 6-phosphate <=> D-Glucose 1-phosphate. D-Glucose 1-phosphate <=> alpha-D-Glucose 6-phosphate (R00959, EC 5.4.2.2). Catalysed by phosphoglucomutase: pgm (KV397_02225).
3) D-Glucose 1-phosphate <=> UDP-glucose. UTP + D-Glucose 1-phosphate <=> Diphosphate + UDP-glucose (R00289, EC 2.7.7.9). Catalysed by UTP--glucose-1-phosphate uridylyltransferase: galU (KV397_04700).

[GDP-Man biosynthesis, Fru-6P => GDP-Man (module M01000, complete in this genome)]
1) D-Fructose 6-phosphate <=> D-Mannose 6-phosphate. D-Mannose 6-phosphate <=> D-Fructose 6-phosphate (R00772, EC 5.3.1.8). Catalysed by mannose-6-phosphate isomerase: manA (KV397_10385), KV397_12285.
2) D-Mannose 6-phosphate <=> D-Mannose 1-phosphate (R01818, EC 5.4.2.8). Catalysed by phosphomannomutase: KV397_05330.
3) D-Mannose 1-phosphate <=> GDP-mannose. GTP + D-Mannose 1-phosphate <=> Diphosphate + GDP-mannose (R00885, EC 2.7.7.13). Catalysed by mannose-1-phosphate guanylyltransferase: KV397_05225.

[UDP-Gal biosynthesis, Gal => UDP-Gal (module M00554, complete in this genome)]
1) alpha-D-Galactose => alpha-D-Galactose 1-phosphate. ATP + alpha-D-Galactose <=> ADP + alpha-D-Galactose 1-phosphate (R01092, EC 2.7.1.6). Catalysed by galactokinase: galK (KV397_02185).
2) alpha-D-Galactose 1-phosphate <=> UDP-alpha-D-galactose. UDP-glucose + alpha-D-Galactose 1-phosphate <=> D-Glucose 1-phosphate + UDP-alpha-D-galactose (R00955, EC 2.7.7.12). Catalysed by UDPglucose--hexose-1-phosphate uridylyltransferase: galT (KV397_02190).

[UDP-Galf biosynthesis, UDP-Glc => UDP-Galf (module M01004, complete in this genome)]
1) UDP-glucose <=> UDP-alpha-D-galactose (R00291, EC 5.1.3.2). Catalysed by UDP-glucose 4-epimerase: galE (KV397_02180), KV397_05275, galE (KV397_10400).
2) UDP-alpha-D-galactose <=> UDP-alpha-D-galactofuranose (R00505, EC 5.4.99.9). Catalysed by UDP-galactopyranose mutase: glf (KV397_10430).

[Further reactions]
1,6-Anhydro-N-acetyl-beta-muramate => N-Acetylmuramic acid 6-phosphate. ATP + 1,6-Anhydro-N-acetyl-beta-muramate + H2O <=> ADP + N-Acetylmuramic acid 6-phosphate (R12755, EC 2.7.1.170). Catalysed by anhydro-N-acetylmuramic acid kinase: KV397_01315.
UDP-glucose => UDP-glucuronate. UDP-glucose + H2O + 2 NAD+ <=> UDP-glucuronate + 2 NADH + 2 H+ (R00286, EC 1.1.1.22). Catalysed by UDPglucose 6-dehydrogenase: KV397_09415.
D-Glucosamine 6-phosphate => D-Fructose 6-phosphate. D-Glucosamine 6-phosphate + H2O <=> D-Fructose 6-phosphate + Ammonia (R00765, EC 3.5.99.6). Catalysed by glucosamine-6-phosphate deaminase: nagB (KV397_11990).
N-Acetyl-D-mannosamine 6-phosphate <=> N-Acetyl-D-glucosamine 6-phosphate. N-Acetyl-D-glucosamine 6-phosphate <=> N-Acetyl-D-mannosamine 6-phosphate (R02087, EC 5.1.3.9). Catalysed by N-acylglucosamine-6-phosphate 2-epimerase: KV397_00225.
N-Acetyl-D-glucosamine 6-phosphate => D-Glucosamine 6-phosphate. N-Acetyl-D-glucosamine 6-phosphate + H2O <=> D-Glucosamine 6-phosphate + Acetate (R02059, EC 3.5.1.25). Catalysed by N-acetylglucosamine-6-phosphate deacetylase: KV397_11965.
Chitobiose => N-Acetyl-D-glucosamine. Chitobiose + H2O <=> 2 N-Acetyl-D-glucosamine (R00022, EC 3.2.1.52). Catalysed by beta-N-acetylhexosaminidase: KV397_06845, KV397_13005; hexosaminidase: KV397_11960.
N-Acetylmuramic acid 6-phosphate <=> N-Acetyl-D-glucosamine 6-phosphate. (R)-Lactate + N-Acetyl-D-glucosamine 6-phosphate <=> N-Acetylmuramic acid 6-phosphate + H2O (R08555, EC 4.2.1.126). Catalysed by N-acetylmuramic acid 6-phosphate etherase: murQ (KV397_01310), murQ (KV397_11570).
alpha-D-Glucose 6-phosphate <=> beta-D-Fructose 6-phosphate (R02740, EC 5.3.1.9). Catalysed by glucose-6-phosphate isomerase: KV397_07145; glucose-6-phosphate isomerase, archaeal: KV397_01920.
alpha-D-Glucose 6-phosphate <=> D-Fructose 6-phosphate (R13199, EC 5.3.1.9). Catalysed by glucose-6-phosphate isomerase: KV397_07145; glucose-6-phosphate isomerase, archaeal: KV397_01920.
D-Glucose 1-phosphate <=> ADP-glucose. ATP + D-Glucose 1-phosphate <=> Diphosphate + ADP-glucose (R00948, EC 2.7.7.27). Catalysed by glucose-1-phosphate adenylyltransferase: KV397_07290.
UDP-L-arabinose <=> UDP-L-arabinofuranose (R09009, EC 5.4.99.9). Catalysed by UDP-galactopyranose mutase: glf.
Arabinan => L-Arabinose. Arabinan + H2O <=> Arabinan + L-Arabinose (R01762, EC 3.2.1.55). Catalysed by alpha-L-arabinofuranosidase: KV397_01970, KV397_02625.
D-Fructose => D-Fructose 6-phosphate. ATP + D-Fructose <=> ADP + D-Fructose 6-phosphate (R00760, EC 2.7.1.4). Catalysed by fructokinase: KV397_12960.

[Modules complete in this genome]
UDP-Glc biosynthesis, Glc => UDP-Glc (M00549)
UDP-Gal biosynthesis, Gal => UDP-Gal (M00554)
UDP-GlcNAc biosynthesis, prokaryotes, Fru-6P => UDP-GlcNAc (M00909)
UDP-MurNAc biosynthesis, Fru-6P => UDP-MurNAc (M00995)
UDP-Galf biosynthesis, UDP-Glc => UDP-Galf (M01004)
GDP-Man biosynthesis, Fru-6P => GDP-Man (M01000)
